Organism: Leyella stercorea. Proteins placed by automatic annotation (unreviewed entries).

Sub-pathway: CDP-diacylglycerol from sn-glycerol 3-phosphate
Step 3 of 3: phosphatidate cytidylyltransferase (EC 2.7.7.41). Genes: DW060_10255 (A0A3R6MIY4)
  a 1,2-diacyl-sn-glycero-3-phosphate + CTP + H(+) = a CDP-1,2-diacyl-sn-glycerol + diphosphate [RHEA:16229]

Pathway: CDP-diacylglycerol biosynthesis (phospholipid metabolism) in Leyella stercorea.
